EMBL GEMs Hyphomonas oceanitis SCH89: Glycerophospholipid metabolism
Organism: Hyphomonas oceanitis SCH89
129 reactions and 17 genes.
The model file names no subsystems; reactions are grouped by the subsystem or pathway that their identifiers have in BiGG, VMH, KEGG or MetaCyc, so a group may be only a fragment of its pathway.

- Dodecanoyl-ACP (n-C12:0ACP) + H+ + Phosphate -> Acyl carrier protein + Dodecanoly-phosphate (n-C12:0) in the cytosol. Acyl-(acyl carrier protein):phosphate acyltransferase (C12:0), encoded by WP_084146107.1 or (WP_034737469.1 and WP_084146107.1).
- Dodecanoly-phosphate (n-C12:0) + Glycerol 3-phosphate -> 1-dodecanoyl-sn-glycerol 3-phosphate + H+ + Phosphate in the cytosol. Acyl-phosphate:glycerol-3-phosphate acyltransferase (C12:0), encoded by WP_035537847.1.
- 1-dodecanoyl-sn-glycerol 3-phosphate + Dodecanoyl-ACP (n-C12:0ACP) -> Acyl carrier protein + 1,2-didodecanoyl-sn-glycerol 3-phosphate in the cytosol. 1-tetradecanoyl-sn-glycerol 3-phosphate O-acyltransferase (n-C12:0) (EC 2.3.1.51), encoded by WP_035536684.1.
- CTP + H+ + 1,2-didodecanoyl-sn-glycerol 3-phosphate -> CDP-1,2-didodecanoylglycerol + Diphosphate in the cytosol. CDP-diacylglycerol synthetase (n-C12:0) (EC 2.7.7.41), encoded by WP_035539996.1.
- CDP-1,2-didodecanoylglycerol + Glycerol 3-phosphate -> CMP + H+ + Phosphatidylglycerophosphate (didodecanoyl, n-C12:0) in the cytosol. Phosphatidylglycerol synthase (n-C12:0) (EC 2.7.8.5), encoded by WP_084146077.1.
- CDP-1,2-didodecanoylglycerol + L-Serine -> CMP + H+ + Phosphatidylserine (didodecanoyl, n-C12:0) in the cytosol. Phosphatidylserine syntase (n-C12:0) (EC 2.7.8.8), no gene assigned.
- H+ + Phosphatidylserine (didodecanoyl, n-C12:0) -> CO2 + Phosphatidylethanolamine (didodecanoyl, n-C12:0) in the cytosol. Phosphatidylserine decarboxylase (n-C12:0) (EC 4.1.1.65), no gene assigned.
- H+ + Myristoyl-ACP (n-C14:0ACP) + Phosphate -> Acyl carrier protein + Tetradecanoyl-phosphate (n-C14:0) in the cytosol. Acyl-(acyl carrier protein):phosphate acyltransferase (C14:0), encoded by WP_084146107.1 or (WP_034737469.1 and WP_084146107.1).
- Glycerol 3-phosphate + Tetradecanoyl-phosphate (n-C14:0) -> 1-tetradecanoyl-sn-glycerol 3-phosphate + H+ + Phosphate in the cytosol. Acyl-phosphate:glycerol-3-phosphate acyltransferase (C14:0), encoded by WP_035537847.1.
- 1-tetradecanoyl-sn-glycerol 3-phosphate + Myristoyl-ACP (n-C14:0ACP) -> Acyl carrier protein + 1,2-ditetradecanoyl-sn-glycerol 3-phosphate in the cytosol. 1-tetradecanoyl-sn-glycerol 3-phosphate O-acyltransferase (n-C14:0) (EC 2.3.1.51), encoded by WP_035536684.1.
- CTP + H+ + 1,2-ditetradecanoyl-sn-glycerol 3-phosphate -> CDP-1,2-ditetradecanoylglycerol + Diphosphate in the cytosol. CDP-diacylglycerol synthetase (n-C14:0) (EC 2.7.7.41), encoded by WP_035539996.1.
- CDP-1,2-ditetradecanoylglycerol + Glycerol 3-phosphate -> CMP + H+ + Phosphatidylglycerophosphate (ditetradecanoyl, n-C14:0) in the cytosol. Phosphatidylglycerol synthase (n-C14:0), no gene assigned.
- CDP-1,2-ditetradecanoylglycerol + L-Serine -> CMP + H+ + Phosphatidylserine (ditetradecanoyl, n-C14:0) in the cytosol. Phosphatidylserine syntase (n-C14:0), no gene assigned.
- H+ + Phosphatidylserine (ditetradecanoyl, n-C14:0) -> CO2 + Phosphatidylethanolamine (ditetradecanoyl, n-C14:0) in the cytosol. Phosphatidylserine decarboxylase (n-C14:0), no gene assigned.
- H+ + Phosphate + Cis-tetradec-7-enoyl-[acyl-carrier protein] (n-C14:1) -> Acyl carrier protein + Tetradecanoyl-phosphate (n-C14:1) in the cytosol. Acyl-(acyl carrier protein):phosphate acyltransferase (C14:1), encoded by WP_084146107.1 or (WP_034737469.1 and WP_084146107.1).
- Glycerol 3-phosphate + Tetradecanoyl-phosphate (n-C14:1) -> 1-tetradec-7-enoyl-sn-glycerol 3-phosphate + H+ + Phosphate in the cytosol. Acyl-phosphate:glycerol-3-phosphate acyltransferase (C14:1), encoded by WP_035537847.1.
- 1-tetradec-7-enoyl-sn-glycerol 3-phosphate + Cis-tetradec-7-enoyl-[acyl-carrier protein] (n-C14:1) -> Acyl carrier protein + 1,2-ditetradec-7-enoyl-sn-glycerol 3-phosphate in the cytosol. 1-tetradec-7-enoyl-sn-glycerol 3-phosphate O-acyltransferase (n-C14:1) (EC 2.3.1.51), encoded by WP_035536684.1.
- CTP + H+ + 1,2-ditetradec-7-enoyl-sn-glycerol 3-phosphate -> CDP-1,2-ditetradec-7-enoylglycerol + Diphosphate in the cytosol. CDP-diacylglycerol synthetase (n-C14:1) (EC 2.7.7.41), encoded by WP_035539996.1.
- CDP-1,2-ditetradec-7-enoylglycerol + Glycerol 3-phosphate -> CMP + H+ + Phosphatidylglycerophosphate (ditetradec-7-enoyl, n-C14:1) in the cytosol. Phosphatidylglycerol synthase (n-C14:1), no gene assigned.
- CDP-1,2-ditetradec-7-enoylglycerol + L-Serine -> CMP + H+ + Phosphatidylserine (ditetradec-7-enoyl, n-C14:1) in the cytosol. Phosphatidylserine syntase (n-C14:1), no gene assigned.
- H+ + Phosphatidylserine (ditetradec-7-enoyl, n-C14:1) -> CO2 + Phosphatidylethanolamine (ditetradec-7-enoyl, n-C14:1) in the cytosol. Phosphatidylserine decarboxylase (n-C14:1), no gene assigned.
- H+ + Palmitoyl-ACP (n-C16:0ACP) + Phosphate -> Acyl carrier protein + Hexadecanoyl-phosphate (n-C16:0) in the cytosol. Acyl-(acyl carrier protein):phosphate acyltransferase (C16:0), encoded by WP_084146107.1 or (WP_034737469.1 and WP_084146107.1).
- Glycerol 3-phosphate + Hexadecanoyl-phosphate (n-C16:0) -> 1-hexadecanoyl-sn-glycerol 3-phosphate + H+ + Phosphate in the cytosol. Acyl-phosphate:glycerol-3-phosphate acyltransferase (C16:0), encoded by WP_035537847.1.
- 1-hexadecanoyl-sn-glycerol 3-phosphate + Palmitoyl-ACP (n-C16:0ACP) -> Acyl carrier protein + 1,2-dihexadecanoyl-sn-glycerol 3-phosphate in the cytosol. 1-hexadecanoyl-sn-glycerol 3-phosphate O-acyltransferase (n-C16:0) (EC 2.3.1.51), encoded by WP_035536684.1 or WP_035540430.1.
- CTP + H+ + 1,2-dihexadecanoyl-sn-glycerol 3-phosphate -> CDP-1,2-dihexadecanoylglycerol + Diphosphate in the cytosol. CDP-diacylglycerol synthetase (n-C16:0) (EC 2.7.7.41), encoded by WP_035539996.1.
- CDP-1,2-dihexadecanoylglycerol + Glycerol 3-phosphate -> CMP + H+ + Phosphatidylglycerophosphate (dihexadecanoyl, n-C16:0) in the cytosol. Phosphatidylglycerol synthase (n-C16:0) (EC 2.7.8.5), encoded by WP_084146077.1.
- CDP-1,2-dihexadecanoylglycerol + L-Serine -> CMP + H+ + Phosphatidylserine (dihexadecanoyl, n-C16:0) in the cytosol. Phosphatidylserine syntase (n-C16:0) (EC 2.7.8.8), no gene assigned.
- H+ + Phosphatidylserine (dihexadecanoyl, n-C16:0) -> CO2 + Phosphatidylethanolamine (dihexadecanoyl, n-C16:0) in the cytosol. Phosphatidylserine decarboxylase (n-C16:0) (EC 4.1.1.65), encoded by WP_035537162.1.
- H+ + Cis-hexadec-9-enoyl-[acyl-carrier protein] (n-C16:1) + Phosphate -> Acyl carrier protein + Hexadecanoyl-phosphate (n-C16:1) in the cytosol. Acyl-(acyl carrier protein):phosphate acyltransferase (C16:1), encoded by WP_084146107.1 or (WP_034737469.1 and WP_084146107.1).
- Glycerol 3-phosphate + Hexadecanoyl-phosphate (n-C16:1) -> 1-hexadec-9-enoyl-sn-glycerol 3-phosphate + H+ + Phosphate in the cytosol. Acyl-phosphate:glycerol-3-phosphate acyltransferase (C16:1), encoded by WP_035537847.1.
- 1-hexadec-9-enoyl-sn-glycerol 3-phosphate + Cis-hexadec-9-enoyl-[acyl-carrier protein] (n-C16:1) -> Acyl carrier protein + 1,2-dihexadec-9-enoyl-sn-glycerol 3-phosphate in the cytosol. 1-hexadec-7-enoyl-sn-glycerol 3-phosphate O-acyltransferase (n-C16:1) (EC 2.3.1.51), encoded by WP_035536684.1.
- CTP + H+ + 1,2-dihexadec-9-enoyl-sn-glycerol 3-phosphate -> CDP-1,2-dihexadec-9-enoylglycerol + Diphosphate in the cytosol. CDP-diacylglycerol synthetase (n-C16:1) (EC 2.7.7.41), encoded by WP_035539996.1.
- CDP-1,2-dihexadec-9-enoylglycerol + Glycerol 3-phosphate -> CMP + H+ + Phosphatidylglycerophosphate (dihexadec-9-enoyl, n-C16:1) in the cytosol. Phosphatidylglycerol synthase (n-C16:1) (EC 2.7.8.5), encoded by WP_084146077.1.
- CDP-1,2-dihexadec-9-enoylglycerol + L-Serine -> CMP + H+ + Phosphatidylserine (dihexadec-9-enoyl, n-C16:1) in the cytosol. Phosphatidylserine syntase (n-C16:1) (EC 2.7.8.8), no gene assigned.
- H+ + Phosphatidylserine (dihexadec-9-enoyl, n-C16:1) -> CO2 + Phosphatidylethanolamine (dihexadec-9enoyl, n-C16:1) in the cytosol. Phosphatidylserine decarboxylase (n-C16:1) (EC 4.1.1.65), no gene assigned.
- H+ + Octadecanoyl-ACP (n-C18:0ACP) + Phosphate -> Acyl carrier protein + Octadecanoyl-phosphate (n-C18:0) in the cytosol. Acyl-(acyl carrier protein):phosphate acyltransferase (C18:0), encoded by WP_084146107.1 or (WP_034737469.1 and WP_084146107.1).
- Glycerol 3-phosphate + Octadecanoyl-phosphate (n-C18:0) -> 1-octadecanoyl-sn-glycerol 3-phosphate + H+ + Phosphate in the cytosol. Acyl-phosphate:glycerol-3-phosphate acyltransferase (C18:0), encoded by WP_035537847.1.
- 1-octadecanoyl-sn-glycerol 3-phosphate + Octadecanoyl-ACP (n-C18:0ACP) -> Acyl carrier protein + 1,2-dioctadecanoyl-sn-glycerol 3-phosphate in the cytosol. 1-octadecanoyl-sn-glycerol 3-phosphate O-acyltransferase (n-C18:0) (EC 2.3.1.51), encoded by WP_035536684.1.
- CTP + H+ + 1,2-dioctadecanoyl-sn-glycerol 3-phosphate -> CDP-1,2-dioctadecanoylglycerol + Diphosphate in the cytosol. CDP-diacylglycerol synthetase (n-C18:0) (EC 2.7.7.41), encoded by WP_035539996.1.
- CDP-1,2-dioctadecanoylglycerol + Glycerol 3-phosphate -> CMP + H+ + Phosphatidylglycerophosphate (dioctadecanoyl, n-C18:0) in the cytosol. Phosphatidylglycerol synthase (n-C18:0) (EC 2.7.8.5), encoded by WP_084146077.1.
- CDP-1,2-dioctadecanoylglycerol + L-Serine -> CMP + H+ + Phosphatidylserine (dioctadecanoyl, n-C18:0) in the cytosol. Phosphatidylserine syntase (n-C18:0) (EC 2.7.8.8), no gene assigned.
- H+ + Phosphatidylserine (dioctadecanoyl, n-C18:0) -> CO2 + Phosphatidylethanolamine (dioctadecanoyl, n-C18:0) in the cytosol. Phosphatidylserine decarboxylase (n-C18:0) (EC 4.1.1.65), encoded by WP_035537162.1.
- H+ + Cis-octadec-11-enoyl-[acyl-carrier protein] (n-C18:1) + Phosphate -> Acyl carrier protein + Octadecanoyl-phosphate (n-C18:1) in the cytosol. Acyl-(acyl carrier protein):phosphate acyltransferase (C18:1), encoded by WP_084146107.1 or (WP_034737469.1 and WP_084146107.1).
- Glycerol 3-phosphate + Octadecanoyl-phosphate (n-C18:1) -> 1-octadec-11-enoyl-sn-glycerol 3-phosphate + H+ + Phosphate in the cytosol. Acyl-phosphate:glycerol-3-phosphate acyltransferase (C18:1), encoded by WP_035537847.1.
- 1-octadec-11-enoyl-sn-glycerol 3-phosphate + Cis-octadec-11-enoyl-[acyl-carrier protein] (n-C18:1) -> Acyl carrier protein + 1,2-dioctadec-11-enoyl-sn-glycerol 3-phosphate in the cytosol. 1-octadec-7-enoyl-sn-glycerol 3-phosphate O-acyltransferase (n-C18:1) (EC 2.3.1.51), encoded by WP_035536684.1.
- CTP + H+ + 1,2-dioctadec-11-enoyl-sn-glycerol 3-phosphate -> CDP-1,2-dioctadec-11-enoylglycerol + Diphosphate in the cytosol. CDP-diacylglycerol synthetase (n-C18:1) (EC 2.7.7.41), encoded by WP_035539996.1.
- CDP-1,2-dioctadec-11-enoylglycerol + Glycerol 3-phosphate -> CMP + H+ + Phosphatidylglycerophosphate (dioctadec-11-enoyl, n-C18:1) in the cytosol. Phosphatidylglycerol synthase (n-C18:1) (EC 2.7.8.5), encoded by WP_084146077.1.
- CDP-1,2-dioctadec-11-enoylglycerol + L-Serine -> CMP + H+ + Phosphatidylserine (dioctadec-11-enoyl, n-C18:1) in the cytosol. Phosphatidylserine syntase (n-C18:1) (EC 2.7.8.8), no gene assigned.
- H+ + Phosphatidylserine (dioctadec-11-enoyl, n-C18:1) -> CO2 + Phosphatidylethanolamine (dioctadec-11-enoyl, n-C18:1) in the cytosol. Phosphatidylserine decarboxylase (n-C18:1) (EC 4.1.1.65), no gene assigned.
- 2-Acyl-sn-glycero-3-phosphoethanolamine (n-C12:0) + H2O -> Dodecanoate (n-C12:0) + Sn-Glycero-3-phosphoethanolamine + H+ in the cytosol. Lysophospholipase L2 (2-acylglycerophosphoethanolamine, n-C12:0), encoded by WP_051624562.1.
- 2-Acyl-sn-glycero-3-phosphoethanolamine (n-C12:0) + ATP + Dodecanoate (n-C12:0) -> AMP + Phosphatidylethanolamine (didodecanoyl, n-C12:0) + Diphosphate in the cytosol. 2-acyl-glycerophospho-ethanolamine acyltransferase (n-C12:0), encoded by WP_051624829.1.
- 2-Acyl-sn-glycero-3-phosphoglycerol (n-C12:0) + ATP + Dodecanoate (n-C12:0) -> AMP + Phosphatidylglycerol (didodecanoyl, n-C12:0) + Diphosphate in the cytosol. 2-acyl-glycerophospho-glycerol acyltransferase (n-C12:0), encoded by WP_051624829.1.
- Sn-Glycero-3-phosphoethanolamine + H2O -> Ethanolamine + Glycerol 3-phosphate + H+ in the cytosol. Glycerophosphodiester phosphodiesterase (Glycerophosphoethanolamine) (EC 3.1.4.46), encoded by WP_051624686.1 or WP_084146364.1.
- Glycerol 3-phosphate + NAD+ <-> Dihydroxyacetone phosphate + H+ + NADH in the cytosol. Glycerol-3-phosphate dehydrogenase (NAD) (EC 1.1.1.94), encoded by WP_035539405.1 or WP_035539731.1.
- 2-Acyl-sn-glycero-3-phosphoethanolamine (n-C14:0) + H2O -> Sn-Glycero-3-phosphoethanolamine + H+ + Tetradecanoate (n-C14:0) in the cytosol. Lysophospholipase L2 (2-acylglycerophosphoethanolamine, n-C14:0), encoded by WP_051624562.1.
- 2-Acyl-sn-glycero-3-phosphoethanolamine (n-C14:0) + ATP + Tetradecanoate (n-C14:0) -> AMP + Phosphatidylethanolamine (ditetradecanoyl, n-C14:0) + Diphosphate in the cytosol. 2-acyl-glycerophospho-ethanolamine acyltransferase (n-C14:0), encoded by WP_051624829.1.
- 2-Acyl-sn-glycero-3-phosphoglycerol (n-C14:0) + ATP + Tetradecanoate (n-C14:0) -> AMP + Phosphatidylglycerol (ditetradecanoyl, n-C14:0) + Diphosphate in the cytosol. 2-acyl-glycerophospho-glycerol acyltransferase (n-C14:0), encoded by WP_051624829.1.
- 2-Acyl-sn-glycero-3-phosphoethanolamine (n-C14:1) + H2O -> Sn-Glycero-3-phosphoethanolamine + H+ + Tetradecenoate (n-C14:1) in the cytosol. Lysophospholipase L2 (2-acylglycerophosphoethanolamine, n-C14:1), encoded by WP_051624562.1.
- 2-Acyl-sn-glycero-3-phosphoethanolamine (n-C14:1) + ATP + Tetradecenoate (n-C14:1) -> AMP + Phosphatidylethanolamine (ditetradec-7-enoyl, n-C14:1) + Diphosphate in the cytosol. 2-acyl-glycerophospho-ethanolamine acyltransferase (n-C14:1), encoded by WP_051624829.1.
- 2-Acyl-sn-glycero-3-phosphoglycerol (n-C14:1) + ATP + Tetradecenoate (n-C14:1) -> AMP + Phosphatidylglycerol (ditetradec-7-enoyl, n-C14:1) + Diphosphate in the cytosol. 2-acyl-glycerophospho-glycerol acyltransferase (n-C14:1), encoded by WP_051624829.1.
- 2-Acyl-sn-glycero-3-phosphoethanolamine (n-C16:0) + H2O -> Sn-Glycero-3-phosphoethanolamine + H+ + Hexadecanoate (n-C16:0) in the cytosol. Lysophospholipase L2 (2-acylglycerophosphoethanolamine, n-C16:0) (EC 3.1.1.5), encoded by WP_051624562.1 or WP_084146408.1.
- 2-Acyl-sn-glycero-3-phosphoethanolamine (n-C16:0) + ATP + Hexadecanoate (n-C16:0) -> AMP + Phosphatidylethanolamine (dihexadecanoyl, n-C16:0) + Diphosphate in the cytosol. 2-acyl-glycerophospho-ethanolamine acyltransferase (n-C16:0) (EC 2.3.1.40), encoded by WP_051624829.1.
- 2-Acyl-sn-glycero-3-phosphoglycerol (n-C16:0) + ATP + Hexadecanoate (n-C16:0) -> AMP + Phosphatidylglycerol (dihexadecanoyl, n-C16:0) + Diphosphate in the cytosol. 2-acyl-glycerophospho-glycerol acyltransferase (n-C16:0), encoded by WP_051624829.1.
- 2-Acyl-sn-glycero-3-phosphoethanolamine (n-C16:1) + H2O -> Sn-Glycero-3-phosphoethanolamine + H+ + Hexadecenoate (n-C16:1) in the cytosol. Lysophospholipase L2 (2-acylglycerophosphoethanolamine, n-C16:1), encoded by WP_051624562.1.
- 2-Acyl-sn-glycero-3-phosphoethanolamine (n-C16:1) + ATP + Hexadecenoate (n-C16:1) -> AMP + Phosphatidylethanolamine (dihexadec-9enoyl, n-C16:1) + Diphosphate in the cytosol. 2-acyl-glycerophospho-ethanolamine acyltransferase (n-C16:1), encoded by WP_051624829.1.
- 2-Acyl-sn-glycero-3-phosphoglycerol (n-C16:1) + ATP + Hexadecenoate (n-C16:1) -> AMP + Phosphatidylglycerol (dihexadec-9-enoyl, n-C16:1) + Diphosphate in the cytosol. 2-acyl-glycerophospho-glycerol acyltransferase (n-C16:1), encoded by WP_051624829.1.
- 2-Acyl-sn-glycero-3-phosphoethanolamine (n-C18:0) + H2O -> Sn-Glycero-3-phosphoethanolamine + H+ + Octadecanoate (n-C18:0) in the cytosol. Lysophospholipase L2 (2-acylglycerophosphoethanolamine, n-C18:0) (EC 3.1.1.5), encoded by WP_051624562.1 or WP_084146408.1.
- 2-Acyl-sn-glycero-3-phosphoethanolamine (n-C18:0) + ATP + Octadecanoate (n-C18:0) -> AMP + Phosphatidylethanolamine (dioctadecanoyl, n-C18:0) + Diphosphate in the cytosol. 2-acyl-glycerophospho-ethanolamine acyltransferase (n-C18:0) (EC 2.3.1.40), encoded by WP_051624829.1.
- 2-Acyl-sn-glycero-3-phosphoglycerol (n-C18:0) + ATP + Octadecanoate (n-C18:0) -> AMP + Phosphatidylglycerol (dioctadecanoyl, n-C18:0) + Diphosphate in the cytosol. 2-acyl-glycerophospho-glycerol acyltransferase (n-C18:0), encoded by WP_051624829.1.
- 2-Acyl-sn-glycero-3-phosphoethanolamine (n-C18:1) + H2O -> Sn-Glycero-3-phosphoethanolamine + H+ + Octadecenoate (n-C18:1) in the cytosol. Lysophospholipase L2 (2-acylglycerophosphoethanolamine, n-C18:1), encoded by WP_051624562.1.
- 2-Acyl-sn-glycero-3-phosphoethanolamine (n-C18:1) + ATP + Octadecenoate (n-C18:1) -> AMP + Phosphatidylethanolamine (dioctadec-11-enoyl, n-C18:1) + Diphosphate in the cytosol. 2-acyl-glycerophospho-ethanolamine acyltransferase (n-C18:1), encoded by WP_051624829.1.
- 2-Acyl-sn-glycero-3-phosphoglycerol (n-C18:1) + ATP + Octadecenoate (n-C18:1) -> AMP + Phosphatidylglycerol (dioctadec-11-enoyl, n-C18:1) + Diphosphate in the cytosol. 2-acyl-glycerophospho-glycerol acyltransferase (n-C18:1), encoded by WP_051624829.1.
- 2-Acyl-sn-glycero-3-phosphoglycerol (n-C12:0) + H2O -> Dodecanoate (n-C12:0) + Glycerophosphoglycerol + H+ in the cytosol. Lysophospholipase L2 (2-acylglycerophosphoglycerol, n-C12:0), encoded by WP_051624562.1.
- Glycerophosphoglycerol + H2O -> Glycerol + Glycerol 3-phosphate + H+ in the cytosol. Glycerophosphodiester phosphodiesterase (Glycerophosphoglycerol) (EC 3.1.4.46), encoded by WP_084146364.1.
- 2-Acyl-sn-glycero-3-phosphoglycerol (n-C14:0) + H2O -> Glycerophosphoglycerol + H+ + Tetradecanoate (n-C14:0) in the cytosol. Lysophospholipase L2 (2-acylglycerophosphoglycerol, n-C14:0), encoded by WP_051624562.1.
- 2-Acyl-sn-glycero-3-phosphoglycerol (n-C14:1) + H2O -> Glycerophosphoglycerol + H+ + Tetradecenoate (n-C14:1) in the cytosol. Lysophospholipase L2 (2-acylglycerophosphoglycerol, n-C14:1), encoded by WP_051624562.1.
- 2-Acyl-sn-glycero-3-phosphoglycerol (n-C16:0) + H2O -> Glycerophosphoglycerol + H+ + Hexadecanoate (n-C16:0) in the cytosol. Lysophospholipase L2 (2-acylglycerophosphoglycerol, n-C16:0), encoded by WP_051624562.1.
- 2-Acyl-sn-glycero-3-phosphoglycerol (n-C16:1) + H2O -> Glycerophosphoglycerol + H+ + Hexadecenoate (n-C16:1) in the cytosol. Lysophospholipase L2 (2-acylglycerophosphoglycerol, n-C16:1), encoded by WP_051624562.1.
- 2-Acyl-sn-glycero-3-phosphoglycerol (n-C18:0) + H2O -> Glycerophosphoglycerol + H+ + Octadecanoate (n-C18:0) in the cytosol. Lysophospholipase L2 (2-acylglycerophosphoglycerol, n-C18:0), encoded by WP_051624562.1.
- 2-Acyl-sn-glycero-3-phosphoglycerol (n-C18:1) + H2O -> Glycerophosphoglycerol + H+ + Octadecenoate (n-C18:1) in the cytosol. Lysophospholipase L2 (2-acylglycerophosphoglycerol, n-C18:1), encoded by WP_051624562.1.
- H2O + Phosphatidylglycerophosphate (didodecanoyl, n-C12:0) -> Phosphatidylglycerol (didodecanoyl, n-C12:0) + Phosphate in the periplasm. Phosphatidylglycerol phosphate phosphatase (periplasm, n-C14:0) (EC 3.1.3.27), no gene assigned.
- 2 Phosphatidylglycerol (didodecanoyl, n-C12:0) <-> Cardiolipin (tetradodecanoyl, n-C12:0) + Glycerol in the periplasm. Cardiolipin synthase (periplasmic, n-C12:0), encoded by WP_035537620.1.
- Cardiolipin (tetradodecanoyl, n-C12:0) + H2O -> H+ + 1,2-didodecanoyl-sn-glycerol 3-phosphate + Phosphatidylglycerol (didodecanoyl, n-C12:0) in the periplasm. Cardiolipin hydrolase (periplasm, n-C12:0), no gene assigned.
- H2O + 1,2-didodecanoyl-sn-glycerol 3-phosphate -> 1-dodecanoyl-sn-glycerol 3-phosphate + Dodecanoate (n-C12:0) + H+ in the periplasm. Phospholipase A2 (phosphatidate, n-C12:0) (periplasm) (EC 3.1.1.4), no gene assigned.
- 1-dodecanoyl-sn-glycerol 3-phosphate + H2O -> Dodecanoate (n-C12:0) + Glycerol 3-phosphate + H+ in the periplasm. Lysophospholipase L1 (2-acylglycerophosphotidate, n-C12:0) (periplasm) (EC 3.1.1.5), encoded by WP_084146385.1.
- H2O + Phosphatidylglycerol (didodecanoyl, n-C12:0) -> 2-Acyl-sn-glycero-3-phosphoglycerol (n-C12:0) + Dodecanoate (n-C12:0) + H+ in the periplasm. Phospholipase A1 (phosphatidylglycerol, n-C12:0) (periplasm), no gene assigned.
- 2 Phosphatidylglycerol (ditetradecanoyl, n-C14:0) <-> Cardiolipin (tetratetradecanoyl, n-C14:0) + Glycerol in the periplasm. Cardiolipin synthase (periplasmic, n-C14:0), encoded by WP_035537620.1.
- Cardiolipin (tetratetradecanoyl, n-C14:0) + H2O -> H+ + 1,2-ditetradecanoyl-sn-glycerol 3-phosphate + Phosphatidylglycerol (ditetradecanoyl, n-C14:0) in the periplasm. Cardiolipin hydrolase (periplasm, n-C14:0), no gene assigned.
- H2O + 1,2-ditetradecanoyl-sn-glycerol 3-phosphate -> 1-tetradecanoyl-sn-glycerol 3-phosphate + H+ + Tetradecanoate (n-C14:0) in the periplasm. Phospholipase A2 (phosphatidate, n-C14:0) (periplasm) (EC 3.1.1.4), no gene assigned.
- 1-tetradecanoyl-sn-glycerol 3-phosphate + H2O -> Glycerol 3-phosphate + H+ + Tetradecanoate (n-C14:0) in the periplasm. Lysophospholipase L1 (2-acylglycerophosphotidate, n-C14:0) (periplasm) (EC 3.1.1.5), encoded by WP_084146385.1.
- H2O + Phosphatidylglycerol (ditetradecanoyl, n-C14:0) -> 2-Acyl-sn-glycero-3-phosphoglycerol (n-C14:0) + H+ + Tetradecanoate (n-C14:0) in the periplasm. Phospholipase A1 (phosphatidylglycerol, n-C14:0) (periplasm), no gene assigned.
- 2 Phosphatidylglycerol (ditetradec-7-enoyl, n-C14:1) <-> Cardiolipin (tetratetradec-7-enoyl, n-C14:1) + Glycerol in the periplasm. Cardiolipin synthase (periplasmic, n-C14:1), encoded by WP_035537620.1.
- Cardiolipin (tetratetradec-7-enoyl, n-C14:1) + H2O -> H+ + 1,2-ditetradec-7-enoyl-sn-glycerol 3-phosphate + Phosphatidylglycerol (ditetradec-7-enoyl, n-C14:1) in the periplasm. Cardiolipin hydrolase (periplasm, n-C14:1), no gene assigned.
- H2O + 1,2-ditetradec-7-enoyl-sn-glycerol 3-phosphate -> 1-tetradec-7-enoyl-sn-glycerol 3-phosphate + H+ + Tetradecenoate (n-C14:1) in the periplasm. Phospholipase A2 (phosphatidate, n-C14:1) (periplasm) (EC 3.1.1.4), no gene assigned.
- 1-tetradec-7-enoyl-sn-glycerol 3-phosphate + H2O -> Glycerol 3-phosphate + H+ + Tetradecenoate (n-C14:1) in the periplasm. Lysophospholipase L1 (2-acylglycerophosphotidate, n-C14:1) (periplasm) (EC 3.1.1.5), encoded by WP_084146385.1.
- H2O + Phosphatidylglycerol (ditetradec-7-enoyl, n-C14:1) -> 2-Acyl-sn-glycero-3-phosphoglycerol (n-C14:1) + H+ + Tetradecenoate (n-C14:1) in the periplasm. Phospholipase A1 (phosphatidylglycerol, n-C14:1) (periplasm), no gene assigned.
- 2 Phosphatidylglycerol (dihexadecanoyl, n-C16:0) <-> Cardiolipin (tetrahexadecanoyl, n-C16:0) + Glycerol in the periplasm. Cardiolipin synthase (periplasmic, n-C16:0), encoded by WP_035537620.1.
- Cardiolipin (tetrahexadecanoyl, n-C16:0) + H2O -> H+ + 1,2-dihexadecanoyl-sn-glycerol 3-phosphate + Phosphatidylglycerol (dihexadecanoyl, n-C16:0) in the periplasm. Cardiolipin hydrolase (periplasm, n-C16:0), no gene assigned.
- H2O + 1,2-dihexadecanoyl-sn-glycerol 3-phosphate -> 1-hexadecanoyl-sn-glycerol 3-phosphate + H+ + Hexadecanoate (n-C16:0) in the periplasm. Phospholipase A2 (phosphatidate, n-C16:0) (periplasm) (EC 3.1.1.4), no gene assigned.
- 1-hexadecanoyl-sn-glycerol 3-phosphate + H2O -> Glycerol 3-phosphate + H+ + Hexadecanoate (n-C16:0) in the periplasm. Lysophospholipase L1 (2-acylglycerophosphotidate, n-C16:0) (periplasm) (EC 3.1.1.5), encoded by WP_084146385.1.
- H2O + Phosphatidylglycerol (dihexadecanoyl, n-C16:0) -> 2-Acyl-sn-glycero-3-phosphoglycerol (n-C16:0) + H+ + Hexadecanoate (n-C16:0) in the periplasm. Phospholipase A1 (phosphatidylglycerol, n-C16:0) (periplasm), no gene assigned.
- 2 Phosphatidylglycerol (dihexadec-9-enoyl, n-C16:1) <-> Cardiolipin (tetrahexadec-9-enoyl, n-C16:1) + Glycerol in the periplasm. Cardiolipin synthase (periplasmic, n-C16:1), encoded by WP_035537620.1.
- Cardiolipin (tetrahexadec-9-enoyl, n-C16:1) + H2O -> H+ + 1,2-dihexadec-9-enoyl-sn-glycerol 3-phosphate + Phosphatidylglycerol (dihexadec-9-enoyl, n-C16:1) in the periplasm. Cardiolipin hydrolase (periplasm, n-C16:1), no gene assigned.
- H2O + 1,2-dihexadec-9-enoyl-sn-glycerol 3-phosphate -> 1-hexadec-9-enoyl-sn-glycerol 3-phosphate + H+ + Hexadecenoate (n-C16:1) in the periplasm. Phospholipase A2 (phosphatidate, n-C16:1) (periplasm), no gene assigned.
- 1-hexadec-9-enoyl-sn-glycerol 3-phosphate + H2O -> Glycerol 3-phosphate + H+ + Hexadecenoate (n-C16:1) in the periplasm. Lysophospholipase L1 (2-acylglycerophosphotidate, n-C16:1) (periplasm), encoded by WP_084146385.1.
- H2O + Phosphatidylglycerol (dihexadec-9-enoyl, n-C16:1) -> 2-Acyl-sn-glycero-3-phosphoglycerol (n-C16:1) + H+ + Hexadecenoate (n-C16:1) in the periplasm. Phospholipase A1 (phosphatidylglycerol, n-C16:1) (periplasm), no gene assigned.
- 2 Phosphatidylglycerol (dioctadecanoyl, n-C18:0) <-> Cardiolipin (tetraoctadecanoyl, n-C18:0) + Glycerol in the periplasm. Cardiolipin synthase (periplasmic, n-C18:0), encoded by WP_035537620.1.
- Cardiolipin (tetraoctadecanoyl, n-C18:0) + H2O -> H+ + 1,2-dioctadecanoyl-sn-glycerol 3-phosphate + Phosphatidylglycerol (dioctadecanoyl, n-C18:0) in the periplasm. Cardiolipin hydrolase (periplasm, n-C18:0), no gene assigned.
- H2O + 1,2-dioctadecanoyl-sn-glycerol 3-phosphate -> 1-octadecanoyl-sn-glycerol 3-phosphate + H+ + Octadecanoate (n-C18:0) in the periplasm. Phospholipase A2 (phosphatidate, n-C18:0) (periplasm) (EC 3.1.1.4), no gene assigned.
- 1-octadecanoyl-sn-glycerol 3-phosphate + H2O -> Glycerol 3-phosphate + H+ + Octadecanoate (n-C18:0) in the periplasm. Lysophospholipase L1 (2-acylglycerophosphotidate, n-C18:0) (periplasm) (EC 3.1.1.5), encoded by WP_084146385.1.
- H2O + Phosphatidylglycerol (dioctadecanoyl, n-C18:0) -> 2-Acyl-sn-glycero-3-phosphoglycerol (n-C18:0) + H+ + Octadecanoate (n-C18:0) in the periplasm. Phospholipase A1 (phosphatidylglycerol, n-C18:0) (periplasm), no gene assigned.
- 2 Phosphatidylglycerol (dioctadec-11-enoyl, n-C18:1) <-> Cardiolipin (tetraoctadec-11-enoyl, n-C18:1) + Glycerol in the periplasm. Cardiolipin synthase (periplasmic, n-C18:1), encoded by WP_035537620.1.
- Cardiolipin (tetraoctadec-11-enoyl, n-C18:1) + H2O -> H+ + 1,2-dioctadec-11-enoyl-sn-glycerol 3-phosphate + Phosphatidylglycerol (dioctadec-11-enoyl, n-C18:1) in the periplasm. Cardiolipin hydrolase (periplasm, n-C18:1), no gene assigned.
- H2O + 1,2-dioctadec-11-enoyl-sn-glycerol 3-phosphate -> 1-octadec-11-enoyl-sn-glycerol 3-phosphate + H+ + Octadecenoate (n-C18:1) in the periplasm. Phospholipase A2 (phosphatidate, n-C18:1) (periplasm), no gene assigned.
- 1-octadec-11-enoyl-sn-glycerol 3-phosphate + H2O -> Glycerol 3-phosphate + H+ + Octadecenoate (n-C18:1) in the periplasm. Lysophospholipase L1 (2-acylglycerophosphotidate, n-C18:1) (periplasm), encoded by WP_084146385.1.
- H2O + Phosphatidylglycerol (dioctadec-11-enoyl, n-C18:1) -> 2-Acyl-sn-glycero-3-phosphoglycerol (n-C18:1) + H+ + Octadecenoate (n-C18:1) in the periplasm. Phospholipase A1 (phosphatidylglycerol, n-C18:1) (periplasm), no gene assigned.
- H2O + Phosphatidylglycerophosphate (ditetradecanoyl, n-C14:0) -> Phosphatidylglycerol (ditetradecanoyl, n-C14:0) + Phosphate in the periplasm. Phosphatidylglycerol phosphate phosphatase (periplasm, n-C14:0), no gene assigned.
- H2O + Phosphatidylglycerophosphate (ditetradec-7-enoyl, n-C14:1) -> Phosphatidylglycerol (ditetradec-7-enoyl, n-C14:1) + Phosphate in the periplasm. Phosphatidylglycerol phosphate phosphatase (periplasm, n-C14:1), no gene assigned.
- H2O + Phosphatidylglycerophosphate (dihexadecanoyl, n-C16:0) -> Phosphatidylglycerol (dihexadecanoyl, n-C16:0) + Phosphate in the periplasm. Phosphatidylglycerol phosphate phosphatase (periplasm, n-C16:0) (EC 3.1.3.27), no gene assigned.
- H2O + Phosphatidylglycerophosphate (dihexadec-9-enoyl, n-C16:1) -> Phosphatidylglycerol (dihexadec-9-enoyl, n-C16:1) + Phosphate in the periplasm. Phosphatidylglycerol phosphate phosphatase (periplasm, n-C16:1) (EC 3.1.3.27), no gene assigned.
- H2O + Phosphatidylglycerophosphate (dioctadecanoyl, n-C18:0) -> Phosphatidylglycerol (dioctadecanoyl, n-C18:0) + Phosphate in the periplasm. Phosphatidylglycerol phosphate phosphatase (periplasm, n-C18:0) (EC 3.1.3.27), no gene assigned.
- H2O + Phosphatidylglycerophosphate (dioctadec-11-enoyl, n-C18:1) -> Phosphatidylglycerol (dioctadec-11-enoyl, n-C18:1) + Phosphate in the periplasm. Phosphatidylglycerol phosphate phosphatase (periplasm, n-C18:1) (EC 3.1.3.27), no gene assigned.
- H2O + Phosphatidylethanolamine (didodecanoyl, n-C12:0) -> 2-Acyl-sn-glycero-3-phosphoethanolamine (n-C12:0) + Dodecanoate (n-C12:0) + H+ in the periplasm. Phospholipase A1 (phosphatidylethanolamine, n-C12:0) (periplasm), no gene assigned.
- H2O + Phosphatidylethanolamine (ditetradecanoyl, n-C14:0) -> 2-Acyl-sn-glycero-3-phosphoethanolamine (n-C14:0) + H+ + Tetradecanoate (n-C14:0) in the periplasm. Phospholipase A1 (phosphatidylethanolamine, n-C14:0) (periplasm), no gene assigned.
- H2O + Phosphatidylethanolamine (ditetradec-7-enoyl, n-C14:1) -> 2-Acyl-sn-glycero-3-phosphoethanolamine (n-C14:1) + H+ + Tetradecenoate (n-C14:1) in the periplasm. Phospholipase A1 (phosphatidylethanolamine, n-C14:1) (periplasm), no gene assigned.
- H2O + Phosphatidylethanolamine (dihexadecanoyl, n-C16:0) -> 2-Acyl-sn-glycero-3-phosphoethanolamine (n-C16:0) + H+ + Hexadecanoate (n-C16:0) in the periplasm. Phospholipase A1 (phosphatidylethanolamine, n-C16:0) (periplasm) (EC 3.1.1.32), no gene assigned.
- H2O + Phosphatidylethanolamine (dihexadec-9enoyl, n-C16:1) -> 2-Acyl-sn-glycero-3-phosphoethanolamine (n-C16:1) + H+ + Hexadecenoate (n-C16:1) in the periplasm. Phospholipase A1 (phosphatidylethanolamine, n-C16:1) (periplasm), no gene assigned.
- H2O + Phosphatidylethanolamine (dioctadecanoyl, n-C18:0) -> 2-Acyl-sn-glycero-3-phosphoethanolamine (n-C18:0) + H+ + Octadecanoate (n-C18:0) in the periplasm. Phospholipase A1 (phosphatidylethanolamine, n-C18:0) (periplasm) (EC 3.1.1.32), no gene assigned.
- H2O + Phosphatidylethanolamine (dioctadec-11-enoyl, n-C18:1) -> 2-Acyl-sn-glycero-3-phosphoethanolamine (n-C18:1) + H+ + Octadecenoate (n-C18:1) in the periplasm. Phospholipase A1 (phosphatidylethanolamine, n-C18:1) (periplasm), no gene assigned.

Genes: WP_051624829.1, WP_084146107.1, WP_034737469.1, WP_035536684.1, WP_035540430.1, WP_035537847.1, WP_035537620.1, WP_035539996.1, WP_035539405.1, WP_035539731.1, WP_051624686.1, WP_084146364.1, WP_084146385.1, WP_051624562.1, WP_084146408.1, WP_084146077.1, WP_035537162.1